Phenylalanine, tyrosine and tryptophan biosynthesis - Oligella ureolytica
KEGG pathway oue00400
Organism: Oligella ureolytica (Prokaryotes > Bacteria > Betaproteobacteria > Oligella)
Projected from a reference pathway through KEGG orthologs, so not all of it need apply to this organism.
Class: Metabolism > Amino acid metabolism

[Tryptophan biosynthesis, chorismate => tryptophan (module M00023, complete in this genome)]
Step 1: Chorismate => Anthranilate. Chorismate + Ammonia <=> Anthranilate + Pyruvate + H2O (R00985, EC 4.1.3.27). Catalysed by anthranilate synthase component I: I6G29_08855; anthranilate synthase component II: I6G29_08850. Alternatively: Chorismate + L-Glutamine <=> Anthranilate + Pyruvate + L-Glutamate (R00986, EC 4.1.3.27). Catalysed by anthranilate synthase component I: I6G29_08855; anthranilate synthase component II: I6G29_08850.
Step 2: Anthranilate <=> N-(5-Phospho-D-ribosyl)anthranilate. N-(5-Phospho-D-ribosyl)anthranilate + Diphosphate <=> Anthranilate + 5-Phospho-alpha-D-ribose 1-diphosphate (R01073, EC 2.4.2.18). Catalysed by anthranilate phosphoribosyltransferase: trpD (I6G29_08845).
Step 3: N-(5-Phospho-D-ribosyl)anthranilate <=> 1-(2-Carboxyphenylamino)-1-deoxy-D-ribulose 5-phosphate (R03509, EC 5.3.1.24). Catalysed by phosphoribosylanthranilate isomerase: I6G29_11945.
Step 4: 1-(2-Carboxyphenylamino)-1-deoxy-D-ribulose 5-phosphate <=> Indoleglycerol phosphate. 1-(2-Carboxyphenylamino)-1-deoxy-D-ribulose 5-phosphate <=> Indoleglycerol phosphate + CO2 + H2O (R03508, EC 4.1.1.48). Catalysed by indole-3-glycerol phosphate synthase: trpC (I6G29_08840).
Step 5: Indoleglycerol phosphate <=> L-Tryptophan. L-Serine + Indoleglycerol phosphate <=> L-Tryptophan + D-Glyceraldehyde 3-phosphate + H2O (R02722, EC 4.2.1.20). Catalysed by tryptophan synthase alpha chain: I6G29_11690; tryptophan synthase beta chain: trpB (I6G29_11685).

[Phenylalanine biosynthesis, chorismate => phenylpyruvate => phenylalanine (module M00024, complete in this genome)]
Step 1: Chorismate <=> Prephenate (R01715, EC 5.4.99.5). Catalysed by chorismate mutase / prephenate dehydratase: pheA (I6G29_12525).
Step 2: Prephenate => Phenylpyruvate. Prephenate <=> Phenylpyruvate + H2O + CO2 (R01373, EC 4.2.1.51). Catalysed by chorismate mutase / prephenate dehydratase: pheA.
Step 3: Phenylpyruvate <=> L-Phenylalanine. L-Phenylalanine + 2-Oxoglutarate <=> Phenylpyruvate + L-Glutamate (R00694, EC 2.6.1.57, 2.6.1.9). Catalysed by histidinol-phosphate aminotransferase: I6G29_13340; aromatic-amino-acid transaminase: I6G29_12405.

[Tyrosine biosynthesis, chorismate => HPP => tyrosine (module M00025, complete in this genome)]
Step 1: Chorismate <=> Prephenate. Reaction R01715 (pheA), as in step 1 of module M00024.
Step 2: Prephenate <=> 3-(4-Hydroxyphenyl)pyruvate. Prephenate + NAD+ <=> 3-(4-Hydroxyphenyl)pyruvate + CO2 + NADH + H+ (R01728, EC 1.3.1.12). Catalysed by prephenate dehydrogenase: I6G29_12530.
Step 3: 3-(4-Hydroxyphenyl)pyruvate <=> L-Tyrosine. L-Tyrosine + 2-Oxoglutarate <=> 3-(4-Hydroxyphenyl)pyruvate + L-Glutamate (R00734, EC 2.6.1.57, 2.6.1.9). Catalysed by histidinol-phosphate aminotransferase: I6G29_13340; aromatic-amino-acid transaminase: I6G29_12405.

[Shikimate pathway, phosphoenolpyruvate + erythrose-4P => chorismate (module M00022, partly present)]
Step 1: Phosphoenolpyruvate + D-Erythrose 4-phosphate => 2-Dehydro-3-deoxy-D-arabino-heptonate 7-phosphate. Phosphoenolpyruvate + D-Erythrose 4-phosphate + H2O <=> 2-Dehydro-3-deoxy-D-arabino-heptonate 7-phosphate + Orthophosphate (R01826, EC 2.5.1.54). Catalysed by 3-deoxy-7-phosphoheptulonate synthase: aroG (I6G29_03280).
Step 2: 2-Dehydro-3-deoxy-D-arabino-heptonate 7-phosphate => 3-Dehydroquinate. 2-Dehydro-3-deoxy-D-arabino-heptonate 7-phosphate <=> 3-Dehydroquinate + Orthophosphate (R03083, EC 4.2.3.4). Catalysed by 3-dehydroquinate synthase: aroB (I6G29_08580).
Step 3: 3-Dehydroquinate <=> 3-Dehydroshikimate. 3-Dehydroquinate <=> 3-Dehydroshikimate + H2O (R03084, EC 4.2.1.10). Catalysed by 3-dehydroquinate dehydratase II: aroQ (I6G29_05170).
Step 4: 3-Dehydroshikimate <=> Shikimate. Reaction R02413. No gene is listed for this step.
Step 5: Shikimate => Shikimate 3-phosphate. ATP + Shikimate <=> ADP + Shikimate 3-phosphate (R02412, EC 2.7.1.71). Catalysed by shikimate kinase: I6G29_08575.
Step 6: Shikimate 3-phosphate <=> 5-O-(1-Carboxyvinyl)-3-phosphoshikimate. Phosphoenolpyruvate + Shikimate 3-phosphate <=> Orthophosphate + 5-O-(1-Carboxyvinyl)-3-phosphoshikimate (R03460, EC 2.5.1.19). Catalysed by 3-phosphoshikimate 1-carboxyvinyltransferase: aroA (I6G29_12535).
Step 7: 5-O-(1-Carboxyvinyl)-3-phosphoshikimate => Chorismate. 5-O-(1-Carboxyvinyl)-3-phosphoshikimate <=> Chorismate + Orthophosphate (R01714, EC 4.2.3.5). Catalysed by chorismate synthase: aroC (I6G29_00400).

[Further reactions]
Prephenate => L-Arogenate. Oxaloacetate + L-Arogenate <=> L-Aspartate + Prephenate (R01731, EC 2.6.1.57). Catalysed by aromatic-amino-acid transaminase: I6G29_12405.
L-Arogenate => L-Phenylalanine. L-Arogenate <=> L-Phenylalanine + H2O + CO2 (R00691, EC 4.2.1.51). Catalysed by chorismate mutase / prephenate dehydratase: pheA.
Indoleglycerol phosphate <=> Indole. Indoleglycerol phosphate <=> Indole + D-Glyceraldehyde 3-phosphate (R02340, EC 4.2.1.20). Catalysed by tryptophan synthase alpha chain: I6G29_11690; tryptophan synthase beta chain: trpB.
Indole => L-Tryptophan. L-Serine + Indole <=> L-Tryptophan + H2O (R00674, EC 4.2.1.20). Catalysed by tryptophan synthase alpha chain: I6G29_11690; tryptophan synthase beta chain: trpB.

[Modules complete in this genome]
Tryptophan biosynthesis, chorismate => tryptophan (M00023)
Phenylalanine biosynthesis, chorismate => phenylpyruvate => phenylalanine (M00024)
Tyrosine biosynthesis, chorismate => HPP => tyrosine (M00025)
